Organism: Ixodes ricinus. Proteins placed by automatic annotation (unreviewed entries).

Sub-pathway: isocitrate from oxaloacetate
Step 1 of 2: citrate synthase (unknown stereospecificity) (EC 2.3.3.16); citrate (Si)-synthase (EC 2.3.3.1). Genes: V5HQ19, A0A0K8RQK7, A0A131Y0R0
  oxaloacetate + acetyl-CoA + H2O = citrate + CoA + H(+) [RHEA:16845]
Step 2 of 2: aconitate hydratase (EC 4.2.1.3). Genes: A0A131Y4S1
  citrate = D-threo-isocitrate [RHEA:10336]

Sub-pathway: succinate from succinyl-CoA (ligase route)
Step 1 of 1: succinate--CoA ligase (ADP-forming) (EC 6.2.1.5); succinate--CoA ligase (GDP-forming) (EC 6.2.1.4). Genes: V5HBX7, A0A090X7R7
  succinate + ATP + CoA = succinyl-CoA + ADP + phosphate [RHEA:17661]
  GTP + succinate + CoA = succinyl-CoA + GDP + phosphate [RHEA:22120]
Step 1 of 1: succinate--CoA ligase (GDP-forming) (EC 6.2.1.4). Genes: A0A0K8RD89, A0A0K8RQB6, A0A131Y3A6
  GTP + succinate + CoA = succinyl-CoA + GDP + phosphate [RHEA:22120]

Sub-pathway: fumarate from succinate (eukaryal route)
Step 1 of 1: succinate dehydrogenase (EC 1.3.5.1). Genes: A0A0K8RMR7, A0A0K8RS06, A0A131XZB1, sdha (A0A6B0VGH0)
  a quinone + succinate = fumarate + a quinol [RHEA:40523]

Not placed at a step:
Other members. Genes: V5ICH4, A0A090XF52, A0A0K8RRH9, A0A131Y282

Pathway: tricarboxylic acid cycle (carbohydrate metabolism) in Ixodes ricinus.
